L-proline degradation into L-glutamate in Bacillus thuringiensis

Class: Amino-acid degradation. Proteins placed by automatic annotation (unreviewed entries).

Sub-pathway: L-glutamate from L-proline
Step 1 of 2: proline dehydrogenase (EC 1.5.5.2). Genes: CAB88_26160 (A0A0Q1AAR0)
  L-proline + a quinone = (S)-1-pyrroline-5-carboxylate + a quinol + H(+) [RHEA:23784]
Step 2 of 2: L-glutamate gamma-semialdehyde dehydrogenase (EC 1.2.1.88). Genes: rocA (CAB88_00940, A0A0G3DY22)
  L-glutamate 5-semialdehyde + NAD(+) + H2O = L-glutamate + NADH + 2 H(+) [RHEA:30235]
